Organism: Rattus norvegicus (translated from human by orthology)
Evidence: text mining, prediction, high-throughput screens or automatic expansion of pathway diagrams; not curated as such by hand

Text-mined or predicted regulation:
1. Transcription factors without a cited paper, each regulates transcription of [this gene product]: A0A8I5ZMQ8, Egr1 [PAZAR, DoRothEA confidence D]

Target: Ddn
Identifier: P50617
Protein name: Dendrin